Pathway: Prostate cancer - Zalophus californianus (California sea lion)
KEGG pathway zca05215
Organism: Zalophus californianus (California sea lion) (Eukaryotes > Animals > Mammals > Carnivora)
The steps and any description are KEGG's general ones. This genome's genes are matched to them by orthology.
Class: Human Diseases > Cancer: specific types

Prostate cancer constitutes a major health problem in Western countries. It is the most frequently diagnosed cancer among men and the second leading cause of male cancer deaths. The identification of key molecular alterations in prostate-cancer cells implicates carcinogen defenses (GSTP1), growth-factor-signaling pathways (NKX3.1, PTEN, and p27), and androgens (AR) as critical determinants of the phenotype of prostate-cancer cells. Glutathione S-transferases (GSTP1) are detoxifying enzymes. Cells of prostatic intraepithelial neoplasia, devoid of GSTP1, undergo genomic damage mediated by carcinogens. NKX3.1, PTEN, and p27 regulate the growth and survival of prostate cells in the normal prostate. Inadequate levels of PTEN and NKX3.1 lead to a reduction in p27 levels and to increased proliferation and decreased apoptosis. Androgen receptor (AR) is a transcription factor that is normally activated by its androgen ligand. During androgen withdrawal therapy, the AR signal transduction pathway also could be activated by amplification of the AR gene, by AR gene mutations, or by altered activity of AR coactivators. Through these mechanisms, tumor cells lead to the emergence of androgen-independent prostate cancer.

## Interactions and regulation (reference wiring, genes placed by orthology)
- Key: -> activation, -| inhibition, => induced expression, =| repressed expression, --- binding, -+- dissociation, ..> indirect effect, -/- lost interaction, ... state change.
- GSTP1 group (GSTP1, 113913994 [GSTP], 113914398 [GSTP], 113920419 [GSTP], 113924221 [GSTP], 113937552 [GSTP]) -/- 2-Amino-1-methyl-6-phenylimidazo[4,5-b]pyridine
- CDKN1B -/- CCNE2/CCNE1
- CCNE2/CCNE1 phosphorylates RB1
- PTEN -/- Phosphatidylinositol-3,4,5-trisphosphate
- NKX3-1 -/- AKT1/AKT3/AKT2
- AKT1/AKT3/AKT2 -> MDM2; CHUK group (CHUK, IKBKB, IKBKG, 113930597 [IKBKG], 118356554 [IKBKG]); MTOR (phosphorylation)
- AKT1/AKT3/AKT2 -| CASP9; BAD; FOXO1; CDKN1A; CDKN1B; GSK3B (phosphorylation)
- CHUK group phosphorylates NFKBIA
- MDM2 -| TP53
- GSK3B -| ATF4 group (ATF4, CREB1, CREB5, CREB3L2, CREB3L1, CREB3L3, CREB3L4, CREB3); CTNNB1 (phosphorylation)
- ATF4 group -| EP300/CREBBP
- EP300/CREBBP -/- TP53
- CTNNB1 -| EP300/CREBBP
- CTNNB1 -> TCF7 group (TCF7, TCF7L1, TCF7L2, LEF1)
- TCF7 group => CCND1
- E2F1/E2F2/E2F3 -+- RB1
- EGF group (EGF, PDGFA, PDGFB, INS, PDGFC, IGF1, TGFA) -> EGFR group (EGFR, FGFR1, PDGFRA, ERBB2, INSRR, IGF1R, PDGFRB, FGFR2)
- EGFR group -> PIK3CB group (PIK3CB, PIK3CA, PIK3CD, PIK3R3, PIK3R2, PIK3R1); GRB2
- PIK3CB group -> PDPK1; AKT1/AKT3/AKT2 via Phosphatidylinositol-3,4,5-trisphosphate
- PDPK1 -> AKT1/AKT3/AKT2 (phosphorylation)
- GRB2 -> SOS2/SOS1
- SOS2/SOS1 -> HRAS/KRAS/NRAS
- HRAS/KRAS/NRAS -> BRAF/RAF1/ARAF
- BRAF/RAF1/ARAF -> MAP2K1/MAP2K2 (phosphorylation)
- MAP2K1/MAP2K2 -> MAPK1/MAPK3 (phosphorylation)
- MAPK1/MAPK3 ..> AR
- NFKB1/RELA -+- NFKBIA
- NFKB1/RELA => BCL2
- Dihydrotestosterone -> the complex of AR + HSP90AA1 group (HSP90AA1, HSP90AB1, HSP90B1, 113920779 [HSP90A], 113927654 [HSP90A], 113938319 [HSP90A])
- the complex of AR + HSP90AA1 group -> AR
- Testosterone -> the complex of AR + HSP90AA1 group
- Progesterone/Flutamide/Estradiol-17beta -> the complex of AR + HSP90AA1 group

## Genes
- PIK3CB (113917022): phosphatidylinositol 4,5-bisphosphate 3-kinase catalytic subunit beta isoform isoform X1 [K00922; EC 2.7.1.153]
- PIK3CA (113918898): phosphatidylinositol 4,5-bisphosphate 3-kinase catalytic subunit alpha isoform [K00922; EC 2.7.1.153]
- PIK3CD (113924761): phosphatidylinositol 4,5-bisphosphate 3-kinase catalytic subunit delta isoform isoform X1 [K00922; EC 2.7.1.153]
- PTEN (113918785): phosphatidylinositol 3,4,5-trisphosphate 3-phosphatase and dual-specificity protein phosphatase PTEN [K01110; EC 3.1.3.16, 3.1.3.48, 3.1.3.67]
- PLAT (113925007): tissue-type plasminogen activator [K01343; EC 3.4.21.68]
- PLAU (113923914): urokinase-type plasminogen activator [K01348; EC 3.4.21.73]
- 113914358: stromelysin-1 [K01394; EC 3.4.24.17]
- MMP9 (113937554): LOW QUALITY PROTEIN: matrix metalloproteinase-9 [K01403; EC 3.4.24.35]
- CTNNB1 (113917714): catenin beta-1 [K02105]
- BAD (113914539): bcl2-associated agonist of cell death [K02158]
- BCL2 (113912489): apoptosis regulator Bcl-2 isoform X1 [K02161]
- NFKB1 (113924266): nuclear factor NF-kappa-B p105 subunit isoform X1 [K02580]
- TCF7 (113928407): transcription factor 7 isoform X1 [K02620]
- PIK3R3 (113911688): phosphatidylinositol 3-kinase regulatory subunit gamma isoform X1 [K02649]
- PIK3R2 (113917179): phosphatidylinositol 3-kinase regulatory subunit beta [K02649]
- PIK3R1 (113928897): phosphatidylinositol 3-kinase regulatory subunit alpha isoform X1 [K02649]
- HRAS (113914876): GTPase HRas isoform X1 [K02833]
- GSK3B (113918509): glycogen synthase kinase-3 beta isoform X1 [K03083; EC 2.7.11.26]
- SOS2 (113908972): son of sevenless homolog 2 isoform X1 [K03099]
- SOS1 (113937127): son of sevenless homolog 1 isoform X1 [K03099]
- HSP90AA1 (113909364): heat shock protein HSP 90-alpha [K04079]
- 113920779: molecular chaperone HtpG [K04079]
- HSP90AB1 (113926602): heat shock protein HSP 90-beta [K04079]
- 113927654: molecular chaperone HtpG [K04079]
- 113938319: molecular chaperone HtpG [K04079]
- EGF (113925832): pro-epidermal growth factor isoform X1 [K04357]
- PDGFA (113933137): platelet-derived growth factor subunit A isoform X1 [K04359]
- EGFR (113911010): epidermal growth factor receptor isoform X1 [K04361; EC 2.7.10.1]
- FGFR1 (113924319): fibroblast growth factor receptor 1 isoform X1 [K04362; EC 2.7.10.1]
- PDGFRA (113925340): platelet-derived growth factor receptor alpha [K04363; EC 2.7.10.1]
- GRB2 (113939579): growth factor receptor-bound protein 2 isoform X1 [K04364]
- BRAF (113911009): serine/threonine-protein kinase B-raf isoform X1 [K04365; EC 2.7.11.1]
- RAF1 (113916244): RAF proto-oncogene serine/threonine-protein kinase isoform X1 [K04366; EC 2.7.11.1]
- MAP2K1 (113908979): dual specificity mitogen-activated protein kinase kinase 1 isoform X1 [K04368; EC 2.7.12.2]
- MAP2K2 (113917006): dual specificity mitogen-activated protein kinase kinase 2 isoform X1 [K04369; EC 2.7.12.2]
- MAPK1 (113912320): mitogen-activated protein kinase 1 [K04371; EC 2.7.11.24]
- MAPK3 (113933258): mitogen-activated protein kinase 3 [K04371; EC 2.7.11.24]
- ATF4 (113921771): cyclic AMP-dependent transcription factor ATF-4 [K04374]
- IL1R2 (113937488): interleukin 1 receptor type II [K04387]
- CASP9 (113909591): LOW QUALITY PROTEIN: caspase-9 [K04399; EC 3.4.22.62]
- TP53 (113939587): cellular tumor antigen p53 isoform X1 [K04451]
- AKT1 (113910017): RAC-alpha serine/threonine-protein kinase isoform X1 [K04456; EC 2.7.11.1]
- AKT3 (113932035): RAC-gamma serine/threonine-protein kinase isoform X1 [K04456; EC 2.7.11.1]
- AKT2 (113935537): RAC-beta serine/threonine-protein kinase isoform X1 [K04456; EC 2.7.11.1]
- CHUK (113923411): inhibitor of nuclear factor kappa-B kinase subunit alpha isoform X1 [K04467; EC 2.7.11.10]
- TCF7L1 (113938298): transcription factor 7-like 1 isoform X1 [K04490]
- TCF7L2 (113923025): transcription factor 7-like 2 isoform X1 [K04491]
- LEF1 (113925268): lymphoid enhancer-binding factor 1 isoform X1 [K04492]
- EP300 (113921697): histone acetyltransferase p300 isoform X1 [K04498; EC 2.3.1.48]
- CREBBP (113931903): CREB-binding protein isoform X1 [K04498; EC 2.3.1.48]
- CCND1 (113914083): G1/S-specific cyclin-D1 [K04503]
- INS (113914580): insulin [K04526]
- GRM1 (113928053): metabotropic glutamate receptor 1 isoform X1 [K04603]
- GRM5 (113915273): metabotropic glutamate receptor 5 isoform X1 [K04604]
- NFKBIA (113910226): NF-kappa-B inhibitor alpha isoform X1 [K04734]
- RELA (113914948): transcription factor p65 [K04735]
- ERBB2 (113939823): receptor tyrosine-protein kinase erbB-2 [K05083; EC 2.7.10.1]
- INSRR (113932721): insulin receptor-related protein [K05086; EC 2.7.10.1]
- IGF1R (113909166): insulin-like growth factor 1 receptor [K05087; EC 2.7.10.1]
- PDGFRB (113929051): platelet-derived growth factor receptor beta isoform X1 [K05089; EC 2.7.10.1]
- FGFR2 (113922030): fibroblast growth factor receptor 2 isoform X1 [K05093; EC 2.7.10.1]
- PDGFC (113925050): platelet-derived growth factor C isoform X1 [K05450]
- IGF1 (113922232): insulin-like growth factor I isoform X1 [K05459]
- CREB1 (113919503): cyclic AMP-responsive element-binding protein 1 isoform X1 [K05870]
- PDPK1 (113933750): 3-phosphoinositide-dependent protein kinase 1 [K06276; EC 2.7.11.1]
- RB1 (113919651): retinoblastoma-associated protein isoform X1 [K06618]
- E2F3 (113927180): transcription factor E2F3 isoform X1 [K06620]
- CDKN1B (113922890): cyclin-dependent kinase inhibitor 1B [K06624]
- CDKN1A (113927327): cyclin-dependent kinase inhibitor 1 [K06625]
- CCNE2 (113930564): G1/S-specific cyclin-E2 isoform X1 [K06626]
- CCNE1 (113936714): G1/S-specific cyclin-E1 isoform X1 [K06626]
- MDM2 (113921844): E3 ubiquitin-protein ligase Mdm2 isoform X1 [K06643; EC 2.3.2.27]
- FOXO1 (113919482): forkhead box protein O1 [K07201]
- MTOR (113929550): serine/threonine-protein kinase mTOR isoform X1 [K07203; EC 2.7.11.1]
- IKBKB (113924180): LOW QUALITY PROTEIN: inhibitor of nuclear factor kappa-B kinase subunit beta [K07209; EC 2.7.11.10]
- 113930597: inhibitor of nuclear factor kappa-B kinase subunit gamma [K07210]
- IKBKG (113930605): NF-kappa-B essential modulator isoform X1 [K07210]
- 118356554: inhibitor of nuclear factor kappa-B kinase subunit gamma [K07210]
- KRAS (113921792): GTPase KRas isoform X1 [K07827]
- NRAS (113931879): GTPase NRas [K07828]
- AR (113931049): androgen receptor [K08557]
- TGFA (113938191): protransforming growth factor alpha isoform X1 [K08774]
- ARAF (113930205): serine/threonine-protein kinase A-Raf [K08845; EC 2.7.11.1]
- CREB5 (113911563): cyclic AMP-responsive element-binding protein 5 isoform X1 [K09047]
- CREB3L2 (113911293): cyclic AMP-responsive element-binding protein 3-like protein 2 isoform X1 [K09048]
- CREB3L1 (113914325): cyclic AMP-responsive element-binding protein 3-like protein 1 [K09048]
- CREB3L3 (113917002): cyclic AMP-responsive element-binding protein 3-like protein 3 isoform X1 [K09048]
- CREB3L4 (113933699): cyclic AMP-responsive element-binding protein 3-like protein 4 isoform X1 [K09048]
- CREB3 (113934022): cyclic AMP-responsive element-binding protein 3 [K09048]
- ZEB1 (113921580): zinc finger homeobox protein 1 [K09299]
- NKX3-1 (113924751): homeobox protein Nkx-3.1 [K09348]
- E2F2 (113912376): transcription factor E2F2 [K09389]
- ERG (113917103): transcriptional regulator ERG [K09435]
- HSP90B1 (113922031): endoplasmin [K09487]
- TMPRSS2 (113918915): transmembrane protease serine 2 isoform X1 [K09633; EC 3.4.21.122]
- SRD5A2 (113938214): 3-oxo-5-alpha-steroid 4-dehydrogenase 2 [K12344; EC 1.3.1.22]
- 113915116: folate receptor [K13649]
- FOLR2 (113915117): folate receptor [K13649]
- FOLH1B (113913704): putative N-acetylated-alpha-linked acidic dipeptidase [K14592; EC 3.4.17.21]
- SLC19A1 (113916506): solute carrier family 19 (folate transporter), member 1 [K14609]
- SLC46A1 (113939403): MFS transporter, PCFT/HCP family, solute carrier family 46 (folate transporter), member 1 [K14613]
- ETV5 (113918165): ets translocation variant 5 [K15593]
- SPINT1 (113910501): Kunitz-type protease inhibitor 1 [K15619]
- PDGFB (113922743): platelet-derived growth factor subunit B isoform X1 [K17386]
- E2F1 (113938493): transcription factor E2F1 [K17454]
- 113913994: glutathione S-transferase P-like [K23790; EC 2.5.1.18]
- GSTP1 (113914159): LOW QUALITY PROTEIN: glutathione S-transferase P [K23790; EC 2.5.1.18]
- 113914398: glutathione S-transferase P [K23790; EC 2.5.1.18]
- 113920419: glutathione S-transferase P-like [K23790; EC 2.5.1.18]
- 113924221: glutathione S-transferase P-like [K23790; EC 2.5.1.18]
- 113937552: glutathione S-transferase P-like [K23790; EC 2.5.1.18]
